Organism: Zostera marina
Source: MapMan bin assignment (PLAZA 5.0)

Genes assigned to this bin (1):
- Zosma01g40970

MapMan bin: Cellular respiration > glycolysis > cytosolic glycolysis > enolase
Identifier: 2.1.1.7
Parent bin: Cellular respiration > glycolysis > cytosolic glycolysis
